AGORA2 Parabacteroides goldsteinii CL02T12C30: Urea cycle
Organism: Parabacteroides goldsteinii CL02T12C30
10 reactions and 17 genes.
Reactions are grouped by the subsystem they have in other AGORA2 strains.

1. N-acetylglutamate synthase (ACGS), EC 2.3.1.1
   Acetyl-CoA + L-glutamate => N-acetyl-L-glutamate(2-) + CoA + H+  (cytoplasm)
   Genes: 999418.3.2051_3.peg
   MetaNetX MNXR30582

2. Acetylornithine deacetylase, reversible (ACODAr), EC 3.5.1.14, 3.5.1.16
   N(2)-acetyl-L-ornithine + H2O <=> Acetate + Ornithine  (cytoplasm)
   Genes: 999418.3.2054_8.peg or 999418.3.3235.peg or 999418.3.3235.peg
   MetaNetX MNXR30607

3. L Citrulline N5 carbamoyldihydrolase (CITRH)
   L-citrulline + H2O + 2 H+ <=> CO2 + Ammonium + Ornithine  (cytoplasm)
   Genes: WP_007655779.1 or HMPREF1076_RS12420 or WP_007654569.1 or HMPREF1076_RS15975
   MetaNetX MNXR93673

4. Glycine Amidinotransferase, Cytosolic (GLYAMDTRc), EC 2.1.4.1
   L-arginine + Glycine <=> guanidinoacetic acid + Ornithine  (cytoplasm)
   Genes: HMPREF1076_RS14855
   MetaNetX MNXR100312

5. ornithine carbamoyltransferase (OCBT), EC 2.1.3.3
   Carbamoyl phosphate + Ornithine <=> L-citrulline + H+ + phosphate  (cytoplasm)
   Genes: 999418.3.2303_22.peg
   MetaNetX MNXR51003

6. Ornithine Decarboxylase (ORNDC), EC 4.1.1.17
   H+ + Ornithine => CO2 + Putrescine  (cytoplasm)
   Genes: HMPREF1076_RS20735 or lysA [WP_007657451.1]
   Rhea 22967; KEGG R00670; MetaNetX MNXR102209

7. N-acetyl-g-glutamyl-phosphate reductase (AGPR), EC 1.2.1.38
   2-acetamido-5-oxopentanoate + NADP+ + phosphate <=> N-acetyl-L-gamma-glutamyl phosphate(3-) + H+ + NADPH  (cytoplasm)
   Genes: 999418.3.1431_5.peg
   MetaNetX MNXR571

8. Arginase (ARGN), EC 3.5.3.1
   L-arginine + H2O => Ornithine + Urea  (cytoplasm)
   Genes: HMPREF1076_RS21350 or rocF [WP_007655677.1] or HMPREF1076_RS15735 or WP_044246548.1
   Rhea 20572; KEGG R00551; MetaNetX MNXR95945

9. L-Glutamate 5-Semialdehyde Dehydratase (Spontaneous) (G5SADs)
   L-Glutamate 5-semialdehyde => 1-Pyrroline-5-carboxylate + H2O + H+  (cytoplasm)
   Rhea 28237; KEGG R03314; MetaNetX MNXR99897

10. 2-Oxoglutaramate Amidohydrolase (r0085), EC 3.5.1.111, 3.5.1.3
   2-oxoglutaramate + H2O => 2-Oxoglutarate + Ammonium  (cytoplasm)
   Genes: HMPREF1076_RS10540
   KEGG R00269; MetaNetX MNXR105306